# Vesicle trafficking > post-Golgi trafficking > clathrin coated vesicle (CCV) machinery > TPLATE cargo co-adaptor complex > component EH

Organism: Asparagus officinalis
Source: MapMan bin assignment (PLAZA 5.0)

Genes assigned to this bin (3):
- evm.TU.AsparagusV1_07.2333.V1.1
- evm.TU.AsparagusV1_10.240.V1.1
- evm.TU.AsparagusV1_10.241.V1.1

Identifier: 22.3.1.7.7
Parent bin: Vesicle trafficking > post-Golgi trafficking > clathrin coated vesicle (CCV) machinery > TPLATE cargo co-adaptor complex
